RNA processing > RNA 3'-end processing > mRNA polyadenylation > Cleavage and Polyadenylation Specificity Factor (CPSF) complex > ubiquitin ligase component PQT3/MPE1
Tripterygium wilfordii, MapMan bin assignment (PLAZA 5.0)

Identifier: 16.3.1.2.8
Parent bin: RNA processing > RNA 3'-end processing > mRNA polyadenylation > Cleavage and Polyadenylation Specificity Factor (CPSF) complex

Genes assigned to this bin (1):
- TWI81G0262
